MapMan bin: RNA biosynthesis > RNA polymerase II-dependent transcription > RNA polymerase-II phosphorylation/dephosphorylation > CTDK-I protein kinase complex > catalytic component CDKC-1/CTK1
Species: Carica papaya
Database: MapMan bin assignment (PLAZA 5.0)
Identifier: 15.3.2.1.1
Parent bin: RNA biosynthesis > RNA polymerase II-dependent transcription > RNA polymerase-II phosphorylation/dephosphorylation > CTDK-I protein kinase complex

Genes assigned to this bin (3):
- Cpa.g.sc213.12
- Cpa.g.sc34.212
- Cpa.g.sc213.10
